Organism: Secale cereale
Source: MapMan bin assignment (PLAZA 5.0)

Genes assigned to this bin (1):
- GWHGASIY033311

MapMan bin: Nucleotide metabolism > pyrimidines > catabolism > dihydropyrimidine dehydrogenase (PYD1)
Identifier: 6.2.4.3
Parent bin: Nucleotide metabolism > pyrimidines > catabolism
